Pathway: Novobiocin biosynthesis - Propionimicrobium sp. PCR01-08-3
KEGG pathway prop00401
Organism: Propionimicrobium sp. PCR01-08-3 (Prokaryotes > Bacteria > Actinomycetota > Propionimicrobium)
Genes are placed on KEGG's reference pathway by orthology. The organism may not use every step.
Class: Metabolism > Biosynthesis of other secondary metabolites

Reactions
  L-Tyrosine <=> 3-(4-Hydroxyphenyl)pyruvate. L-Tyrosine + 2-Oxoglutarate <=> 3-(4-Hydroxyphenyl)pyruvate + L-Glutamate (R00734, EC 2.6.1.57, 2.6.1.9). Catalysed by histidinol-phosphate aminotransferase: QQ658_05865; aromatic-amino-acid transaminase: QQ658_02010.
  Prephenate => 3-(4-Hydroxyphenyl)pyruvate. Prephenate + NAD+ <=> 3-(4-Hydroxyphenyl)pyruvate + CO2 + NADH + H+ (R01728, EC 1.3.1.12). Catalysed by prephenate dehydrogenase: QQ658_06155.

Compounds on the reference map, across all species
L-Tyrosine; L-Proline; Prephenate; 3-(4-Hydroxyphenyl)pyruvate; Coumermycin A1; Novobiocin; Clorobiocin; 3-Dimethylallyl-4-hydroxyphenylpyruvate; 3-Dimethylallyl-4-hydroxymandelic acid; 3-Dimethylallyl-4-hydroxybenzoate; 3-Dimethylallyl-4-hydroxybenzaldehyde; 3-Dimethylallyl-beta-hydroxy-L-tyrosyl-[pcp]; L-Tyrosyl-[pcp]; beta-Hydroxy-L-tyrosyl-[pcp]; beta-Keto-L-tyrosyl-[pcp]; 2-Hydroxy-beta-keto-L-tyrosyl-[pcp]; 3-Amino-4,7-dihydroxycoumarin; 3-Amino-4,7-dihydroxy-8-chlorocoumarin; L-Prolyl-[pcp]; Chlorobiocic acid; Novclobiocin 105; Novclobiocin 104; Novobiocic acid; Demethyldecarbamoylnovobiocin; Decarbamoylnovobiocin; 3-Methylpyrrole-2,4-dicarboxylic acid; Coumermic acid; Coumermycin D; dTDP-5-dimethyl-L-lyxose; Pyrrole-2-carbonyl-[pcp]; 8-Demethylnovobiocic acid; 5-[[(4,7-Dihydroxy-2-oxo-2H-1-benzopyran-3-yl)amino]carbonyl]-4-methyl-1H-pyrrole-3-carboxylate

Related pathways
  Arginine and proline metabolism; Phenylalanine, tyrosine and tryptophan biosynthesis; Polyketide sugar unit biosynthesis
